Pathway: RNA degradation - Bizionia sp. M204
KEGG pathway bia03018
Organism: Bizionia sp. M204 (Prokaryotes > Bacteria > Bacteroidota > Bizionia)
Projected from a reference pathway through KEGG orthologs, so not all of it need apply to this organism.
Class: Genetic Information Processing > Folding, sorting and degradation

Genes:
- GMA17_00855: phosphopyruvate hydratase [K01689; EC 4.2.1.11]
- GMA17_10040: polyribonucleotide nucleotidyltransferase [K00962; EC 2.7.7.8]
- GMA17_05480: DEAD/DEAH box helicase [K11927; EC 5.6.2.7]
- GMA17_08565: DEAD/DEAH box helicase [K11927; EC 5.6.2.7]
- GMA17_09160: DEAD/DEAH box helicase [K11927; EC 5.6.2.7]
- rnr (GMA17_13030): ribonuclease R [K12573; EC 3.1.13.1]
- GMA17_06770: DEAD/DEAH box helicase [K05592; EC 5.6.2.7]
- GMA17_06415: RecQ family ATP-dependent DNA helicase [K03654; EC 5.6.2.4]
- GMA17_07915: RecQ family ATP-dependent DNA helicase [K03654; EC 5.6.2.4]
- GMA17_01355: transcription termination factor Rho [K03628]
- rny (GMA17_03390): ribonuclease Y [K18682; EC 3.1.-.-]
- pfkA (GMA17_03985): 6-phosphofructokinase [K00850; EC 2.7.1.11]
- GMA17_05960: ATP-dependent 6-phosphofructokinase [K00850; EC 2.7.1.11]
- dnaK (GMA17_05395): molecular chaperone DnaK [K04043]
- groL (GMA17_00385): chaperonin GroEL [K04077; EC 5.6.1.7]
- ppk1 (GMA17_03570): polyphosphate kinase 1 [K00937; EC 2.7.4.1]
- GMA17_01890: HD domain-containing protein [K00974; EC 2.7.7.72, 3.1.3.-, 3.1.4.-]
- GMA17_04675: DEAD/DEAH box helicase
